Organism: Tolypocladium ophioglossoides CBS 100239. Proteins placed by automatic annotation (unreviewed entries).

Sub-pathway: N(2)-acetyl-L-ornithine from L-glutamate
Step 1 of 4: amino-acid N-acetyltransferase (EC 2.3.1.1). Genes: TOPH_08504 (A0A0L0MYA2)
  L-glutamate + acetyl-CoA = N-acetyl-L-glutamate + CoA + H(+) [RHEA:24292]
Step 1 of 4: amino-acid N-acetyltransferase (EC 2.3.1.1); glutamate N-acetyltransferase (EC 2.3.1.35). Genes: TOPH_01577 (A0A0L0NHM2)
  L-glutamate + acetyl-CoA = N-acetyl-L-glutamate + CoA + H(+) [RHEA:24292]
  N(2)-acetyl-L-ornithine + L-glutamate = N-acetyl-L-glutamate + L-ornithine [RHEA:15349]
Step 2 of 4: acetylglutamate kinase (EC 2.7.2.8). Genes: TOPH_05566 (A0A0L0N703)
  N-acetyl-L-glutamate + ATP = N-acetyl-L-glutamyl 5-phosphate + ADP [RHEA:14629]

Not placed at a step:
Other members. Genes: TOPH_04353 (A0A0L0NAI3), TOPH_00838 (A0A0L0NKA7)

Pathway: L-arginine biosynthesis (amino-acid biosynthesis) in Tolypocladium ophioglossoides CBS 100239.
